L-valine biosynthesis in Gillisia limnaea DSM 15749

Class: Amino-acid biosynthesis. Proteins placed by automatic annotation (unreviewed entries).

Sub-pathway: L-valine from pyruvate
Step 1 of 4: acetolactate synthase (EC 2.2.1.6). Genes: Gilli_0607 (H2BZX7), Gilli_0608 (H2BZX8)
  2 pyruvate + H(+) = (2S)-2-acetolactate + CO2 [RHEA:25249]
Step 2 of 4: ketol-acid reductoisomerase (NADP(+)) (EC 1.1.1.86); ketol-acid reductoisomerase [NAD(P)(+)] (EC 1.1.1.383). Genes: ilvC (Gilli_0606, H2BZX6)
  (2R)-2,3-dihydroxy-3-methylbutanoate + NADP(+) = (2S)-2-acetolactate + NADPH + H(+) [RHEA:22068]
  (2R,3R)-2,3-dihydroxy-3-methylpentanoate + NADP(+) = (S)-2-ethyl-2-hydroxy-3-oxobutanoate + NADPH + H(+) [RHEA:13493]
Step 3 of 4: dihydroxy-acid dehydratase (EC 4.2.1.9). Genes: ilvD (Gilli_0609, H2BZX9)
  (2R,3R)-2,3-dihydroxy-3-methylpentanoate = (S)-3-methyl-2-oxopentanoate + H2O [RHEA:27694]
  (2R)-2,3-dihydroxy-3-methylbutanoate = 3-methyl-2-oxobutanoate + H2O [RHEA:24809]
Step 4 of 4: branched-chain-amino-acid transaminase (EC 2.6.1.42). Genes: Gilli_3012 (H2BSN6)
  L-isoleucine + 2-oxoglutarate = (S)-3-methyl-2-oxopentanoate + L-glutamate [RHEA:24801]
  L-valine + 2-oxoglutarate = 3-methyl-2-oxobutanoate + L-glutamate [RHEA:24813]
  L-leucine + 2-oxoglutarate = 4-methyl-2-oxopentanoate + L-glutamate [RHEA:18321]
